# Folate biosynthesis - Candidatus Rhabdochlamydia porcellionis
KEGG pathway rpor00790
Organism: Candidatus Rhabdochlamydia porcellionis (Prokaryotes > Bacteria > Chlamydiota > Rhabdochlamydia)
The steps and any description are KEGG's general ones. This genome's genes are matched to them by orthology.
Only part of this genome's gene assignments is listed here.
Class: Metabolism > Metabolism of cofactors and vitamins

[Reactions]
  Dihydropteroate => Dihydrofolate. ATP + Dihydropteroate + L-Glutamate <=> ADP + Orthophosphate + Dihydrofolate (R02237, EC 6.3.2.12, 6.3.2.17). Catalysed by dihydrofolate synthase / folylpolyglutamate synthase: RHAB15C_0000518.
  Tetrahydrofolate <=> THF-L-glutamate. ATP + Tetrahydrofolate + L-Glutamate <=> ADP + Orthophosphate + THF-L-glutamate (R00942, EC 6.3.2.17). Catalysed by dihydrofolate synthase / folylpolyglutamate synthase: RHAB15C_0000518.
  THF-polyglutamate <=> THF-polyglutamate. ATP + THF-polyglutamate(n) + L-Glutamate <=> ADP + Orthophosphate + THF-polyglutamate(n+1) (R04241, EC 6.3.2.17). Catalysed by dihydrofolate synthase / folylpolyglutamate synthase: RHAB15C_0000518.
